Pathway: Glycine, serine and threonine metabolism - Brevibacterium casei
KEGG pathway bcau00260
Organism: Brevibacterium casei (Prokaryotes > Bacteria > Actinomycetota > Brevibacterium)
The steps and any description are KEGG's general ones. This genome's genes are matched to them by orthology.
Only part of this genome's gene assignments is listed here.
Class: Metabolism > Amino acid metabolism

Ectoine biosynthesis, aspartate => ectoine (module M00033, complete in this genome):
1. L-Aspartate => 4-Phospho-L-aspartate. Reaction R00480.
2. 4-Phospho-L-aspartate => L-Aspartate 4-semialdehyde. L-Aspartate 4-semialdehyde + Orthophosphate + NADP+ <=> 4-Phospho-L-aspartate + NADPH + H+ (R02291, EC 1.2.1.11). Catalysed by aspartate-semialdehyde dehydrogenase: I6G59_07645.
3. L-Aspartate 4-semialdehyde => L-2,4-Diaminobutanoate. L-Glutamate + L-Aspartate 4-semialdehyde <=> 2-Oxoglutarate + L-2,4-Diaminobutanoate (R06977, EC 2.6.1.76). Catalysed by diaminobutyrate-2-oxoglutarate transaminase: ectB (I6G59_05660).
4. L-2,4-Diaminobutanoate => N(gamma)-Acetyldiaminobutyrate. L-2,4-Diaminobutanoate + Acetyl-CoA <=> N(gamma)-Acetyldiaminobutyrate + CoA (R06978, EC 2.3.1.178). Catalysed by L-2,4-diaminobutyric acid acetyltransferase: ectA (I6G59_05655).
5. N(gamma)-Acetyldiaminobutyrate => Ectoine. N(gamma)-Acetyldiaminobutyrate <=> H2O + Ectoine (R06979, EC 4.2.1.108). Catalysed by L-ectoine synthase: I6G59_05665.

Glycine cleavage system (module M00621, complete in this genome):
1. Glycine + Lipoylprotein <=> [Protein]-S8-aminomethyldihydrolipoyllysine + CO2 (R03425, EC 1.4.4.2). Catalysed by glycine cleavage system P protein (glycine dehydrogenase): gcvP (I6G59_05635).
2. [Protein]-S8-aminomethyldihydrolipoyllysine + Tetrahydrofolate <=> Dihydrolipoylprotein + 5,10-Methylenetetrahydrofolate + Ammonia (R04125, EC 2.1.2.10). Catalysed by glycine cleavage system T protein (aminomethyltransferase): gcvT (I6G59_05640).
3. Dihydrolipoylprotein => Lipoylprotein. Dihydrolipoylprotein + NAD+ <=> Lipoylprotein + NADH + H+ (R03815, EC 1.8.1.4). Catalysed by dihydrolipoyl dehydrogenase: lpdA (I6G59_12495).
4. From the substrate of step 2: Glycine + Tetrahydrofolate => Ammonia + 5,10-Methylenetetrahydrofolate. Glycine + Tetrahydrofolate + NAD+ <=> 5,10-Methylenetetrahydrofolate + Ammonia + CO2 + NADH + H+ (R01221, EC 1.4.1.27). Catalysed by glycine cleavage system P protein (glycine dehydrogenase): gcvP; dihydrolipoyl dehydrogenase: lpdA; glycine cleavage system T protein (aminomethyltransferase): gcvT; glycine cleavage system H protein: gcvH (I6G59_05645), gcvH (I6G59_14290).

Betaine degradation, bacteria, betaine => pyruvate (module M00975, complete in this genome):
1. Betaine => N,N-Dimethylglycine. Reaction R13016.
2. N,N-Dimethylglycine => Sarcosine. Reaction R01564 or R01565 or R13028.
3. Sarcosine => Glycine. Sarcosine + H2O + Oxygen <=> Glycine + Formaldehyde + Hydrogen peroxide (R00610, EC 1.5.3.1). Catalysed by sarcosine oxidase, subunit delta: I6G59_04360; sarcosine oxidase, subunit gamma: I6G59_04370. Alternatively: Sarcosine + Tetrahydrofolate + Oxygen <=> Glycine + 5,10-Methylenetetrahydrofolate + Hydrogen peroxide (R12967, EC 1.5.3.24). Catalysed by sarcosine oxidase, subunit delta: I6G59_04360; sarcosine oxidase, subunit gamma: I6G59_04370.
4. Glycine <=> L-Serine. 5,10-Methylenetetrahydrofolate + Glycine + H2O <=> Tetrahydrofolate + L-Serine (R00945, EC 2.1.2.1). Catalysed by glycine hydroxymethyltransferase: I6G59_02195, I6G59_04350, I6G59_09090.
5. L-Serine => Pyruvate. Reaction R00220.

Further reactions:
- L-Homoserine => O-Phospho-L-homoserine. ATP + L-Homoserine <=> ADP + O-Phospho-L-homoserine (R01771, EC 2.7.1.39). Catalysed by homoserine kinase: thrB (I6G59_11325).
- O-Phospho-L-serine => L-Serine. O-Phospho-L-serine + H2O <=> L-Serine + Orthophosphate (R00582, EC 3.1.3.3). Catalysed by phosphoserine phosphatase: serB (I6G59_13040).
- Glycine => 5-Aminolevulinate. Succinyl-CoA + Glycine <=> 5-Aminolevulinate + CoA + CO2 (R00830, EC 2.3.1.37). Catalysed by 5-aminolevulinate synthase: hemA (I6G59_16700).
- D-Serine <=> Pyruvate. D-Serine <=> Pyruvate + Ammonia (R00221, EC 4.3.1.18). Catalysed by D-serine dehydratase: I6G59_07760.
- L-Serine => L-Tryptophan. L-Serine + Indoleglycerol phosphate <=> L-Tryptophan + D-Glyceraldehyde 3-phosphate + H2O (R02722, EC 4.2.1.20). Catalysed by tryptophan synthase alpha chain: I6G59_13300; tryptophan synthase beta chain: trpB (I6G59_13305).
- D-Glycerate => 2-Phospho-D-glycerate. D-Glycerate + ATP <=> 2-Phospho-D-glycerate + ADP (R08572, EC 2.7.1.165). Catalysed by glycerate 2-kinase: I6G59_07250.
- 2-Phospho-D-glycerate <=> 3-Phospho-D-glycerate (R01518, EC 5.4.2.11). Catalysed by 2,3-bisphosphoglycerate-dependent phosphoglycerate mutase: I6G59_07975.

Modules complete in this genome:
- Ectoine biosynthesis, aspartate => ectoine (M00033)
- Glycine cleavage system (M00621)
- Betaine degradation, bacteria, betaine => pyruvate (M00975)
